A KEGG organism pathway
Organism: Candidatus Sulfurimonas baltica (Prokaryotes > Bacteria > Campylobacterota > Sulfurimonas)
Derived from the reference map by orthology, which does not show that the pathway is active here.

## Reactions
  L-Glutamate => L-Glutamyl 5-phosphate. ATP + L-Glutamate <=> ADP + L-Glutamyl 5-phosphate (R00239, EC 2.7.2.11). Catalysed by glutamate 5-kinase: proB (HUE88_02155), proB (HUE88_03625).
  L-Glutamyl 5-phosphate => L-Glutamate 5-semialdehyde. L-Glutamate 5-semialdehyde + Orthophosphate + NADP+ <=> L-Glutamyl 5-phosphate + NADPH + H+ (R03313, EC 1.2.1.41). Catalysed by glutamate-5-semialdehyde dehydrogenase: HUE88_08350.

The pathway described above: Carbapenem biosynthesis - Candidatus Sulfurimonas baltica
KEGG pathway sbal00332
Class: Metabolism > Biosynthesis of other secondary metabolites
